Glycosylphosphatidylinositol-anchor biosynthesis in Colletotrichum higginsianum IMI 349063

Class: Glycolipid biosynthesis. Proteins placed by automatic annotation (unreviewed entries).

Other members. Genes: CH63R_13970 (H1V134), CH63R_01937 (H1V156), CH63R_02279 (H1V3B0), CH63R_09124 (H1VAX4), CH63R_10443 (H1VE43), CH63R_05650 (H1VGE1), CH63R_08399 (H1VL25), CH63R_02252 (H1VU97), CH63R_05665 (H1VZH3), CH63R_10153 (A0A1B7Y1Z3), CH63R_07448 (A0A1B7Y9B9), CH63R_06225 (A0A1B7YEM3), CH63R_06334 (A0A1B7YF74), CH63R_04523 (A0A1B7YJH3), CH63R_02332 (A0A1B7YNH4), CH63R_02640 (A0A1B7YPN7)
